Secondary metabolism > phenolics > p-coumaroyl-CoA biosynthesis > phenylalanine ammonia lyase activity > substrate adaptor of regulatory SCF ubiquitin ligase (KFB-PAL)
Punica granatum, MapMan bin assignment (PLAZA 5.0)

Identifier: 9.2.1.1.2
Parent bin: Secondary metabolism > phenolics > p-coumaroyl-CoA biosynthesis > phenylalanine ammonia lyase activity

Genes assigned to this bin (5):
PGR119G0720, PGR102G0051, PGR102G2246, PGR102G1506, PGR102G2147
